Organism: Pelistega europaea. Proteins placed by automatic annotation (unreviewed entries).

Sub-pathway: CDP-diacylglycerol from sn-glycerol 3-phosphate
Step 3 of 3: phosphatidate cytidylyltransferase (EC 2.7.7.41). Genes: HKX40_02305 (A0A7Y4P402)
  a 1,2-diacyl-sn-glycero-3-phosphate + CTP + H(+) = a CDP-1,2-diacyl-sn-glycerol + diphosphate [RHEA:16229]

Pathway: CDP-diacylglycerol biosynthesis (phospholipid metabolism) in Pelistega europaea.
